# Arginine and proline metabolism - Exiguobacterium acetylicum
KEGG pathway eace00330
Organism: Exiguobacterium acetylicum (Prokaryotes > Bacteria > Bacilli > Exiguobacterium)
The steps and any description are KEGG's general ones. This genome's genes are matched to them by orthology.
Class: Metabolism > Amino acid metabolism

Polyamine biosynthesis, arginine => agmatine => putrescine => spermidine (module M00133, complete in this genome):
1) L-Arginine => Agmatine. L-Arginine <=> Agmatine + CO2 (R00566, EC 4.1.1.19). Catalysed by arginine decarboxylase: KKI46_11190.
2) Agmatine => Putrescine. Agmatine + H2O <=> Putrescine + Urea (R01157, EC 3.5.3.11). Catalysed by agmatinase: speB (KKI46_01550).
3) New starting compound: S-Adenosyl-L-methionine => S-Adenosylmethioninamine. S-Adenosyl-L-methionine + H+ <=> S-Adenosylmethioninamine + CO2 (R00178, EC 4.1.1.50). Catalysed by S-adenosylmethionine decarboxylase: KKI46_12135.
4) S-Adenosylmethioninamine + Putrescine => Spermidine. S-Adenosylmethioninamine + Putrescine <=> 5'-Methylthioadenosine + Spermidine (R01920, EC 2.5.1.16). Catalysed by spermidine synthase: speE (KKI46_01545).

Proline metabolism (module M00972, complete in this genome):
1) L-Ornithine <=> L-Glutamate 5-semialdehyde. L-Ornithine + 2-Oxoglutarate <=> L-Glutamate 5-semialdehyde + L-Glutamate (R00667, EC 2.6.1.13). Catalysed by ornithine--oxo-acid transaminase: KKI46_02850.
2) L-Glutamate 5-semialdehyde <=> (S)-1-Pyrroline-5-carboxylate. L-Glutamate 5-semialdehyde <=> (S)-1-Pyrroline-5-carboxylate + H2O (R03314). Non-enzymatic.
3) (S)-1-Pyrroline-5-carboxylate <=> L-Proline. L-Proline + NAD+ <=> (S)-1-Pyrroline-5-carboxylate + NADH + H+ (R01248, EC 1.5.1.2). Catalysed by pyrroline-5-carboxylate reductase: KKI46_15685. Alternatively: L-Proline + NADP+ <=> (S)-1-Pyrroline-5-carboxylate + NADPH + H+ (R01251, EC 1.5.1.2). Catalysed by pyrroline-5-carboxylate reductase: KKI46_15685.
4) L-Proline => (S)-1-Pyrroline-5-carboxylate. L-Proline + Quinone <=> (S)-1-Pyrroline-5-carboxylate + Hydroquinone (R01253, EC 1.5.5.2). Catalysed by proline dehydrogenase: KKI46_02540, KKI46_12915.

GABA biosynthesis, eukaryotes, putrescine => GABA (module M00135, complete in this genome):
1) Putrescine => N-Acetylputrescine. Reaction R01156. No gene is listed for this step.
2) N-Acetylputrescine => N4-Acetylaminobutanal. N-Acetylputrescine + H2O + Oxygen <=> N4-Acetylaminobutanal + Ammonia + Hydrogen peroxide (R04025, EC 1.4.3.4). Catalysed by monoamine oxidase: KKI46_08195.
3) N4-Acetylaminobutanal => 4-Acetamidobutanoate. N4-Acetylaminobutanal + NAD+ + H2O <=> 4-Acetamidobutanoate + NADH + H+ (R05050, EC 1.2.1.3). Catalysed by aldehyde dehydrogenase (NAD+): KKI46_02290, KKI46_03290.
4) 4-Acetamidobutanoate => 4-Aminobutanoate. Reaction R01987. No gene is listed for this step.

Further reactions:
L-Glutamate 5-semialdehyde => L-Glutamate. L-Glutamate 5-semialdehyde + NADP+ + H2O <=> L-Glutamate + NADPH + H+ (R13148, EC 1.2.1.88). Catalysed by 1-pyrroline-5-carboxylate dehydrogenase: pruA (KKI46_13700).
L-Arginine => L-Ornithine. L-Arginine + H2O <=> L-Ornithine + Urea (R00551, EC 3.5.3.1). Catalysed by arginase: rocF (KKI46_00930).
N(omega)-Hydroxyarginine => Nitric oxide. 2 N(omega)-Hydroxyarginine + Reduced flavodoxin + 2 Oxygen <=> 2 L-Citrulline + 2 Nitric oxide + Oxidized flavodoxin + 2 H2O (R11713, EC 1.14.14.47). Catalysed by nitric-oxide synthase, bacterial: KKI46_02030.
L-Arginine => N(omega)-Hydroxyarginine. 2 L-Arginine + 2 Reduced flavodoxin + 2 Oxygen <=> 2 N(omega)-Hydroxyarginine + 2 Oxidized flavodoxin + 2 H2O (R11712, EC 1.14.14.47). Catalysed by nitric-oxide synthase, bacterial: KKI46_02030.
4-Aminobutyraldehyde => 4-Aminobutanoate. 4-Aminobutyraldehyde + NADP+ + H2O <=> 4-Aminobutanoate + NADPH + H+ (R01986, EC 1.2.1.3). Catalysed by aldehyde dehydrogenase (NAD+): KKI46_02290, KKI46_03290.
4-Aminobutyraldehyde => 4-Aminobutanoate. 4-Aminobutyraldehyde + NAD+ + H2O <=> 4-Aminobutanoate + NADH + H+ (R02549, EC 1.2.1.3). Catalysed by aldehyde dehydrogenase (NAD+): KKI46_02290, KKI46_03290.
Putrescine => N-Acetylputrescine. Acetyl-CoA + Putrescine <=> CoA + N-Acetylputrescine (R01154, EC 2.3.1.57). Catalysed by diamine N-acetyltransferase: KKI46_01060.
L-Glutamate 5-semialdehyde => L-Glutamate. L-Glutamate 5-semialdehyde + NAD+ + H2O <=> L-Glutamate + NADH + H+ (R00245, EC 1.2.1.88). Catalysed by 1-pyrroline-5-carboxylate dehydrogenase: pruA.
(S)-1-Pyrroline-5-carboxylate => L-Glutamate. (S)-1-Pyrroline-5-carboxylate + NAD+ + 2 H2O <=> L-Glutamate + NADH + H+ (R00707, EC 1.2.1.88). Catalysed by 1-pyrroline-5-carboxylate dehydrogenase: pruA.
L-1-Pyrroline-3-hydroxy-5-carboxylate => Hydroxyproline. Hydroxyproline + NAD+ <=> L-1-Pyrroline-3-hydroxy-5-carboxylate + NADH + H+ (R03291, EC 1.5.1.2). Catalysed by pyrroline-5-carboxylate reductase: KKI46_15685.
L-1-Pyrroline-3-hydroxy-5-carboxylate => Hydroxyproline. Hydroxyproline + NADP+ <=> L-1-Pyrroline-3-hydroxy-5-carboxylate + NADPH + H+ (R03293, EC 1.5.1.2). Catalysed by pyrroline-5-carboxylate reductase: KKI46_15685.
L-4-Hydroxyglutamate semialdehyde => L-erythro-4-Hydroxyglutamate. L-erythro-4-Hydroxyglutamate + NADH + H+ <=> L-4-Hydroxyglutamate semialdehyde + NAD+ + H2O (R05051, EC 1.2.1.88). Catalysed by 1-pyrroline-5-carboxylate dehydrogenase: pruA.
L-erythro-4-Hydroxyglutamate => (4R)-4-Hydroxy-2-oxoglutarate. L-erythro-4-Hydroxyglutamate + 2-Oxoglutarate <=> (4R)-4-Hydroxy-2-oxoglutarate + L-Glutamate (R05052, EC 2.6.1.1). Catalysed by aspartate aminotransferase: KKI46_10025.
L-1-Pyrroline-3-hydroxy-5-carboxylate => L-erythro-4-Hydroxyglutamate. L-1-Pyrroline-3-hydroxy-5-carboxylate + NAD+ + 2 H2O <=> L-erythro-4-Hydroxyglutamate + NADH + H+ (R04444, EC 1.2.1.88). Catalysed by 1-pyrroline-5-carboxylate dehydrogenase: pruA.
L-1-Pyrroline-3-hydroxy-5-carboxylate => L-erythro-4-Hydroxyglutamate. L-1-Pyrroline-3-hydroxy-5-carboxylate + NADP+ + 2 H2O <=> L-erythro-4-Hydroxyglutamate + NADPH + H+ (R04445, EC 1.2.1.88). Catalysed by 1-pyrroline-5-carboxylate dehydrogenase: pruA.

Modules complete in this genome:
Polyamine biosynthesis, arginine => agmatine => putrescine => spermidine (M00133)
GABA biosynthesis, eukaryotes, putrescine => GABA (M00135)
Proline degradation, proline => glutamate (M00970)
Proline metabolism (M00972)
